One subsystem of EMBL GEMs Agrococcus carbonis DSM 22965, a genome-scale metabolic model of Agrococcus carbonis DSM 22965: 5 reactions and 4 genes.
The model file names no subsystems; reactions are grouped by the subsystem or pathway that their identifiers have in BiGG, VMH, KEGG or MetaCyc, so a group may be only a fragment of its pathway.

reaction | equation | compartment | EC | gene rule | PMID
Catechol 2 3 dioxygenase | O2 + Catechol => 2-Hydroxymuconate semialdehyde | cytosol | 1.13.11.2 | - | -
2 Hydroxymuconate semialdehyde | H2O + Nicotinamide adenine dinucleotide + 2-Hydroxymuconate semialdehyde => 3 H+ + Nicotinamide adenine dinucleotide - reduced + 2-Hydroxymuconate | cytosol | 1.2.1.85 | WP_092666215.1 | -
4 oxalocrotonate tautomerase | 2-Hydroxymuconate <=> 4-oxalocrotonate | cytosol | 5.3.2.6 | WP_092666214.1 | -
4 oxalocrotonate decarboxylase | H+ + 4-oxalocrotonate => CO2 + 2-Oxopent-4-enoate | cytosol | - | WP_092667040.1 | -
2 hydroxymuconic semi aldehyde | H2O + 2-Hydroxymuconate semialdehyde => Formate + 2 H+ + 2-Oxopent-4-enoate | cytosol | 3.7.1.9 | WP_092667349.1 | -

Subsystem: Aromatic Compounds Degradation, Toluene Pathway